Organism: Christiangramia forsetii KT0803, genome GCF_000060345.1 (Bacteroidota); 1 of 1 orthologous groups of one pathway present.

- Eda, 2-keto-3-deoxy-6-phosphogluconate aldolase (COG0800; EC 4.1.2.14): GFO_RS05450 (WP_011709055.1, 223 aa), GFO_RS08010 (WP_011709585.1, 223 aa)

Pathway or system: Entner-Doudoroff pathway.
